# Hormone signaling - Pestalotiopsis fici
KEGG pathway pfy04081
Organism: Pestalotiopsis fici (Eukaryotes > Fungi > Ascomycetes > Sordariomycetes)
Genes are placed on KEGG's reference pathway by orthology. The organism may not use every step.
Class: Environmental Information Processing > Signaling molecules and interaction

Interactions and regulation (reference wiring, genes placed by orthology)
  Key: -> activation, -| inhibition, => induced expression, =| repressed expression, --- binding, -+- dissociation, ..> indirect effect, -/- lost interaction, ... state change.
  3',5'-Cyclic AMP -> PFICI_07536 [PKA]/PFICI_09912 [PKA]
  PFICI_05880 [GNB1] -> PFICI_07855 [RHOA]/PFICI_11329 [RHOA]

Genes
  PFICI_05880: Guanine nucleotide-binding protein subunit beta [K04536]
  PFICI_07536: hypothetical protein [K04345; EC 2.7.11.11]
  PFICI_09912: hypothetical protein [K04345; EC 2.7.11.11]
  PFICI_00339: hypothetical protein [K04630]
  PFICI_04279: Guanine nucleotide-binding protein alpha-3 subunit [K04630]
  PFICI_10517: hypothetical protein [K04630]
  PFICI_12039: hypothetical protein [K04630]
  PFICI_12987: Guanine nucleotide-binding protein subunit alpha [K04630]
  PFICI_14168: hypothetical protein [K14685]
  PFICI_07855: hypothetical protein [K04513]
  PFICI_11329: GTP-binding protein rhoA [K04513]
  PFICI_00450: hypothetical protein [K07297]
  PFICI_01862: hypothetical protein [K07297]
  PFICI_08724: hypothetical protein [K07297]
  PFICI_10855: hypothetical protein [K07297]
  PFICI_10857: hypothetical protein [K07297]
